L-lysine degradation via saccharopine pathway in Polaribacter atrinae

Class: Amino-acid degradation. Proteins placed by automatic annotation (unreviewed entries).

Sub-pathway: glutaryl-CoA from L-lysine
Step 6 of 6: dihydrolipoyllysine-residue succinyltransferase (EC 2.3.1.61). Genes: LPB303_05250 (A0A176TE75)
  N(6)-[(R)-dihydrolipoyl]-L-lysyl-[protein] + succinyl-CoA = N(6)-[(R)-S(8)-succinyldihydrolipoyl]-L-lysyl-[protein] + CoA [RHEA:15213]
